Organism: Xanthomonas hortorum pv. vitians. Proteins placed by automatic annotation (unreviewed entries).

Sub-pathway: 7,8-dihydroneopterin triphosphate from GTP
Step 1 of 1: GTP cyclohydrolase I (EC 3.5.4.16). Genes: folE (CFBP498_08330, A0A6V7C0A8), folE2 (CFBP498_34650, A0A6V7EE65)
  GTP + H2O = 7,8-dihydroneopterin 3'-triphosphate + formate + H(+) [RHEA:17473]

Pathway: 7,8-dihydroneopterin triphosphate biosynthesis (cofactor biosynthesis) in Xanthomonas hortorum pv. vitians.
